Pathway: Fatty acid biosynthesis - Orcinus orca (killer whale)
KEGG pathway oor00061
Organism: Orcinus orca (killer whale) (Eukaryotes > Animals > Mammals > Artiodactyla)
The steps and any description are KEGG's general ones. This genome's genes are matched to them by orthology.
Class: Metabolism > Lipid metabolism

## Fatty acid biosynthesis, elongation (module M00083, complete in this genome)
1. Acetyl-[acyl-carrier protein] + Malonyl-[acyl-carrier protein] => Acetoacetyl-[acp]. Acetyl-[acyl-carrier protein] + Malonyl-[acyl-carrier protein] <=> Acetoacetyl-[acp] + CO2 + Acyl-carrier protein (R04355, EC 2.3.1.179, 2.3.1.85). Catalysed by fatty acid synthase, animal type: FASN (101279575); 3-oxoacyl-[acyl-carrier-protein] synthase II: OXSM (101269388).
2. Acetoacetyl-[acp] <=> (3R)-3-Hydroxybutanoyl-[acyl-carrier protein]. (3R)-3-Hydroxybutanoyl-[acyl-carrier protein] + NADP+ <=> Acetoacetyl-[acp] + NADPH + H+ (R04533, EC 2.3.1.85, 1.1.1.-). Catalysed by fatty acid synthase, animal type: FASN; carbonyl reductase 4 / 3-oxoacyl-[acyl-carrier protein] reductase beta subunit: CBR4 (101276282).
3. (3R)-3-Hydroxybutanoyl-[acyl-carrier protein] <=> But-2-enoyl-[acyl-carrier protein]. (3R)-3-Hydroxybutanoyl-[acyl-carrier protein] <=> But-2-enoyl-[acyl-carrier protein] + H2O (R04428, EC 2.3.1.85, 4.2.1.-). Catalysed by fatty acid synthase, animal type: FASN; 3-hydroxyacyl-thioester dehydratase, animal type: HTD2 (125960234).
4. But-2-enoyl-[acyl-carrier protein] <=> Butyryl-[acp]. Butyryl-[acp] + NADP+ <=> But-2-enoyl-[acyl-carrier protein] + NADPH + H+ (R04430, EC 2.3.1.85, 1.3.1.-). Catalysed by fatty acid synthase, animal type: FASN; mitochondrial enoyl-[acyl-carrier protein] reductase / trans-2-enoyl-CoA reductase: MECR (101281145).
5. Butyryl-[acp] + Malonyl-[acyl-carrier protein] => 3-Oxohexanoyl-[acp]. Butyryl-[acp] + Malonyl-[acyl-carrier protein] <=> 3-Oxohexanoyl-[acp] + CO2 + Acyl-carrier protein (R04952, EC 2.3.1.179, 2.3.1.85). Catalysed by fatty acid synthase, animal type: FASN; 3-oxoacyl-[acyl-carrier-protein] synthase II: OXSM.
6. 3-Oxohexanoyl-[acp] <=> (3R)-3-Hydroxyhexanoyl-[acyl-carrier protein]. (3R)-3-Hydroxyhexanoyl-[acyl-carrier protein] + NADP+ <=> 3-Oxohexanoyl-[acp] + NADPH + H+ (R04953, EC 2.3.1.85, 1.1.1.-). Catalysed by fatty acid synthase, animal type: FASN; carbonyl reductase 4 / 3-oxoacyl-[acyl-carrier protein] reductase beta subunit: CBR4.
7. (3R)-3-Hydroxyhexanoyl-[acyl-carrier protein] <=> trans-Hex-2-enoyl-[acp]. (3R)-3-Hydroxyhexanoyl-[acyl-carrier protein] <=> trans-Hex-2-enoyl-[acp] + H2O (R04954, EC 2.3.1.85, 4.2.1.-). Catalysed by fatty acid synthase, animal type: FASN; 3-hydroxyacyl-thioester dehydratase, animal type: HTD2.
8. trans-Hex-2-enoyl-[acp] <=> Hexanoyl-[acp]. Hexanoyl-[acp] + NADP+ <=> trans-Hex-2-enoyl-[acp] + NADPH + H+ (R04956, EC 2.3.1.85, 1.3.1.-). Catalysed by fatty acid synthase, animal type: FASN; mitochondrial enoyl-[acyl-carrier protein] reductase / trans-2-enoyl-CoA reductase: MECR.
9. Hexanoyl-[acp] + Malonyl-[acyl-carrier protein] => 3-Oxooctanoyl-[acp]. Hexanoyl-[acp] + Malonyl-[acyl-carrier protein] <=> 3-Oxooctanoyl-[acp] + CO2 + Acyl-carrier protein (R04957, EC 2.3.1.179, 2.3.1.85). Catalysed by fatty acid synthase, animal type: FASN; 3-oxoacyl-[acyl-carrier-protein] synthase II: OXSM.
10. 3-Oxooctanoyl-[acp] <=> (3R)-3-Hydroxyoctanoyl-[acyl-carrier protein]. (3R)-3-Hydroxyoctanoyl-[acyl-carrier protein] + NADP+ <=> 3-Oxooctanoyl-[acp] + NADPH + H+ (R04536, EC 2.3.1.85, 1.1.1.-). Catalysed by fatty acid synthase, animal type: FASN; carbonyl reductase 4 / 3-oxoacyl-[acyl-carrier protein] reductase beta subunit: CBR4.
11. (3R)-3-Hydroxyoctanoyl-[acyl-carrier protein] <=> trans-Oct-2-enoyl-[acp]. (3R)-3-Hydroxyoctanoyl-[acyl-carrier protein] <=> trans-Oct-2-enoyl-[acp] + H2O (R04537, EC 2.3.1.85, 4.2.1.-). Catalysed by fatty acid synthase, animal type: FASN; 3-hydroxyacyl-thioester dehydratase, animal type: HTD2.
12. trans-Oct-2-enoyl-[acp] <=> Octanoyl-[acp]. Octanoyl-[acp] + NADP+ <=> trans-Oct-2-enoyl-[acp] + NADPH + H+ (R04959, EC 2.3.1.85, 1.3.1.-). Catalysed by fatty acid synthase, animal type: FASN; mitochondrial enoyl-[acyl-carrier protein] reductase / trans-2-enoyl-CoA reductase: MECR.
13. Octanoyl-[acp] + Malonyl-[acyl-carrier protein] => 3-Oxodecanoyl-[acp]. Octanoyl-[acp] + Malonyl-[acyl-carrier protein] <=> 3-Oxodecanoyl-[acp] + CO2 + Acyl-carrier protein (R04960, EC 2.3.1.179, 2.3.1.85). Catalysed by fatty acid synthase, animal type: FASN; 3-oxoacyl-[acyl-carrier-protein] synthase II: OXSM.
14. 3-Oxodecanoyl-[acp] <=> (3R)-3-Hydroxydecanoyl-[acyl-carrier protein]. (3R)-3-Hydroxydecanoyl-[acyl-carrier protein] + NADP+ <=> 3-Oxodecanoyl-[acp] + NADPH (R04534, EC 2.3.1.85, 1.1.1.-). Catalysed by fatty acid synthase, animal type: FASN; carbonyl reductase 4 / 3-oxoacyl-[acyl-carrier protein] reductase beta subunit: CBR4.
15. (3R)-3-Hydroxydecanoyl-[acyl-carrier protein] <=> trans-Dec-2-enoyl-[acp]. (3R)-3-Hydroxydecanoyl-[acyl-carrier protein] <=> trans-Dec-2-enoyl-[acp] + H2O (R04535, EC 2.3.1.85, 4.2.1.-). Catalysed by fatty acid synthase, animal type: FASN; 3-hydroxyacyl-thioester dehydratase, animal type: HTD2.
16. trans-Dec-2-enoyl-[acp] <=> Decanoyl-[acp]. Decanoyl-[acp] + NADP+ <=> trans-Dec-2-enoyl-[acp] + NADPH + H+ (R04962, EC 2.3.1.85, 1.3.1.-). Catalysed by fatty acid synthase, animal type: FASN; mitochondrial enoyl-[acyl-carrier protein] reductase / trans-2-enoyl-CoA reductase: MECR.
17. Decanoyl-[acp] + Malonyl-[acyl-carrier protein] => 3-Oxododecanoyl-[acp]. Decanoyl-[acp] + Malonyl-[acyl-carrier protein] <=> 3-Oxododecanoyl-[acp] + CO2 + Acyl-carrier protein (R04963, EC 2.3.1.179, 2.3.1.85). Catalysed by fatty acid synthase, animal type: FASN; 3-oxoacyl-[acyl-carrier-protein] synthase II: OXSM.
18. 3-Oxododecanoyl-[acp] <=> (3R)-3-Hydroxydodecanoyl-[acyl-carrier protein]. (3R)-3-Hydroxydodecanoyl-[acyl-carrier protein] + NADP+ <=> 3-Oxododecanoyl-[acp] + NADPH + H+ (R04964, EC 2.3.1.85, 1.1.1.-). Catalysed by fatty acid synthase, animal type: FASN; carbonyl reductase 4 / 3-oxoacyl-[acyl-carrier protein] reductase beta subunit: CBR4.
19. (3R)-3-Hydroxydodecanoyl-[acyl-carrier protein] <=> trans-Dodec-2-enoyl-[acp]. (3R)-3-Hydroxydodecanoyl-[acyl-carrier protein] <=> trans-Dodec-2-enoyl-[acp] + H2O (R04965, EC 2.3.1.85, 4.2.1.-). Catalysed by fatty acid synthase, animal type: FASN; 3-hydroxyacyl-thioester dehydratase, animal type: HTD2.
20. trans-Dodec-2-enoyl-[acp] <=> Dodecanoyl-[acyl-carrier protein]. Dodecanoyl-[acyl-carrier protein] + NADP+ <=> trans-Dodec-2-enoyl-[acp] + NADPH + H+ (R04725, EC 2.3.1.85, 1.3.1.-). Catalysed by fatty acid synthase, animal type: FASN; mitochondrial enoyl-[acyl-carrier protein] reductase / trans-2-enoyl-CoA reductase: MECR.
21. Dodecanoyl-[acyl-carrier protein] + Malonyl-[acyl-carrier protein] => 3-Oxotetradecanoyl-[acp]. Dodecanoyl-[acyl-carrier protein] + Malonyl-[acyl-carrier protein] <=> 3-Oxotetradecanoyl-[acp] + CO2 + Acyl-carrier protein (R04726, EC 2.3.1.179, 2.3.1.85). Catalysed by fatty acid synthase, animal type: FASN; 3-oxoacyl-[acyl-carrier-protein] synthase II: OXSM.
22. 3-Oxotetradecanoyl-[acp] <=> (3R)-3-Hydroxytetradecanoyl-[acyl-carrier protein]. (3R)-3-Hydroxytetradecanoyl-[acyl-carrier protein] + NADP+ <=> 3-Oxotetradecanoyl-[acp] + NADPH + H+ (R04566, EC 2.3.1.85, 1.1.1.-). Catalysed by fatty acid synthase, animal type: FASN; carbonyl reductase 4 / 3-oxoacyl-[acyl-carrier protein] reductase beta subunit: CBR4.
23. (3R)-3-Hydroxytetradecanoyl-[acyl-carrier protein] <=> trans-Tetradec-2-enoyl-[acp]. (3R)-3-Hydroxytetradecanoyl-[acyl-carrier protein] <=> trans-Tetradec-2-enoyl-[acp] + H2O (R04568, EC 2.3.1.85, 4.2.1.-). Catalysed by fatty acid synthase, animal type: FASN; 3-hydroxyacyl-thioester dehydratase, animal type: HTD2.
24. trans-Tetradec-2-enoyl-[acp] <=> Tetradecanoyl-[acp]. Tetradecanoyl-[acp] + NADP+ <=> trans-Tetradec-2-enoyl-[acp] + NADPH + H+ (R04967, EC 2.3.1.85, 1.3.1.-). Catalysed by fatty acid synthase, animal type: FASN; mitochondrial enoyl-[acyl-carrier protein] reductase / trans-2-enoyl-CoA reductase: MECR.
25. Tetradecanoyl-[acp] + Malonyl-[acyl-carrier protein] => 3-Oxohexadecanoyl-[acp]. Tetradecanoyl-[acp] + Malonyl-[acyl-carrier protein] <=> 3-Oxohexadecanoyl-[acp] + CO2 + Acyl-carrier protein (R04968, EC 2.3.1.179, 2.3.1.85). Catalysed by fatty acid synthase, animal type: FASN; 3-oxoacyl-[acyl-carrier-protein] synthase II: OXSM.
26. 3-Oxohexadecanoyl-[acp] <=> (3R)-3-Hydroxypalmitoyl-[acyl-carrier protein]. (3R)-3-Hydroxypalmitoyl-[acyl-carrier protein] + NADP+ <=> 3-Oxohexadecanoyl-[acp] + NADPH + H+ (R04543, EC 2.3.1.85, 1.1.1.-). Catalysed by fatty acid synthase, animal type: FASN; carbonyl reductase 4 / 3-oxoacyl-[acyl-carrier protein] reductase beta subunit: CBR4.
27. (3R)-3-Hydroxypalmitoyl-[acyl-carrier protein] <=> trans-Hexadec-2-enoyl-[acp]. (3R)-3-Hydroxypalmitoyl-[acyl-carrier protein] <=> trans-Hexadec-2-enoyl-[acp] + H2O (R04544, EC 2.3.1.85, 4.2.1.-). Catalysed by fatty acid synthase, animal type: FASN; 3-hydroxyacyl-thioester dehydratase, animal type: HTD2.
28. trans-Hexadec-2-enoyl-[acp] <=> Hexadecanoyl-[acp]. Hexadecanoyl-[acp] + NADP+ <=> trans-Hexadec-2-enoyl-[acp] + NADPH + H+ (R04970, EC 2.3.1.85, 1.3.1.-). Catalysed by fatty acid synthase, animal type: FASN; mitochondrial enoyl-[acyl-carrier protein] reductase / trans-2-enoyl-CoA reductase: MECR.

## Fatty acid biosynthesis, initiation (module M00082, complete in this genome)
1. Acetyl-CoA <=> Malonyl-CoA. ATP + Acetyl-CoA + HCO3- <=> ADP + Orthophosphate + Malonyl-CoA (R00742, EC 6.4.1.2). Catalysed by acetyl-CoA carboxylase / biotin carboxylase 2: ACACB (101272632); acetyl-CoA carboxylase / biotin carboxylase 1: ACACA (101277103).
2. Malonyl-CoA => Malonyl-[acyl-carrier protein]. Malonyl-CoA + Acyl-carrier protein <=> CoA + Malonyl-[acyl-carrier protein] (R01626, EC 2.3.1.39, 2.3.1.85). Catalysed by [acyl-carrier-protein] S-malonyltransferase: MCAT (101276544); fatty acid synthase, animal type: FASN.
3. From the substrate of step 1: Acetyl-CoA => Acetyl-[acyl-carrier protein]. Acetyl-CoA + Acyl-carrier protein <=> CoA + Acetyl-[acyl-carrier protein] (R01624, EC 2.3.1.85). Catalysed by fatty acid synthase, animal type: FASN.
4. Acetyl-[acyl-carrier protein] + Malonyl-[acyl-carrier protein] => Acetoacetyl-[acp]. Reaction R04355 (FASN, OXSM), as in step 1 of module M00083.

## Further reactions
- Hexadecanoic acid => Palmitoyl-CoA. ATP + Hexadecanoic acid + CoA <=> AMP + Palmitoyl-CoA + Diphosphate (R01280, EC 6.2.1.3). Catalysed by long-chain-fatty-acid---CoA ligase: ACSL5 (101269359), ACSL4 (101270081), ACSL3 (101275120), ACSL6 (101286223), ACSL1 (101289195); long-chain-fatty-acid---CoA ligase: ACSBG2 (101278095), ACSBG1 (101278538).
- Acyl-[acyl-carrier protein] + Malonyl-[acyl-carrier protein] => 3-Oxoacyl-[acyl-carrier protein]. Acyl-[acyl-carrier protein] + Malonyl-[acyl-carrier protein] <=> 3-Oxoacyl-[acyl-carrier protein] + CO2 + Acyl-carrier protein (R02768, EC 2.3.1.179). Catalysed by 3-oxoacyl-[acyl-carrier-protein] synthase II: OXSM.
- 3-Oxoacyl-[acyl-carrier protein] <=> (3R)-3-Hydroxyacyl-[acyl-carrier protein]. (3R)-3-Hydroxyacyl-[acyl-carrier protein] + NADP+ <=> 3-Oxoacyl-[acyl-carrier protein] + NADPH + H+ (R02767, EC 1.1.1.-). Catalysed by carbonyl reductase 4 / 3-oxoacyl-[acyl-carrier protein] reductase beta subunit: CBR4.
- (3R)-3-Hydroxyacyl-[acyl-carrier protein] <=> trans-2,3-Dehydroacyl-[acyl-carrier protein]. (3R)-3-Hydroxyacyl-[acyl-carrier protein] <=> trans-2,3-Dehydroacyl-[acyl-carrier protein] + H2O (R10208, EC 4.2.1.-). Catalysed by 3-hydroxyacyl-thioester dehydratase, animal type: HTD2.
- trans-2,3-Dehydroacyl-[acyl-carrier protein] <=> Acyl-[acyl-carrier protein]. Acyl-[acyl-carrier protein] + NADP+ <=> trans-2,3-Dehydroacyl-[acyl-carrier protein] + NADPH + H+ (R01404, EC 1.3.1.-). Catalysed by fatty acid synthase, animal type: FASN; mitochondrial enoyl-[acyl-carrier protein] reductase / trans-2-enoyl-CoA reductase: MECR.
- Hexadecanoyl-[acp] + Malonyl-[acyl-carrier protein] => 3-Oxostearoyl-[acp]. Hexadecanoyl-[acp] + Malonyl-[acyl-carrier protein] <=> 3-Oxostearoyl-[acp] + Acyl-carrier protein + CO2 (R07762, EC 2.3.1.179). Catalysed by 3-oxoacyl-[acyl-carrier-protein] synthase II: OXSM.
- Tetradecanoyl-[acp] => Tetradecanoic acid. Tetradecanoyl-[acp] + H2O <=> Acyl-carrier protein + Tetradecanoic acid (R08159, EC 3.1.2.14). Catalysed by fatty acid synthase, animal type: FASN.
- Hexadecanoyl-[acp] => Hexadecanoic acid. Hexadecanoyl-[acp] + H2O <=> Acyl-carrier protein + Hexadecanoic acid (R01706, EC 2.3.1.85). Catalysed by fatty acid synthase, animal type: FASN.
- Malonyl-CoA + Acetyl-CoA => Long-chain fatty acid. Acetyl-CoA + n Malonyl-CoA + 2n NADPH + 2n H+ <=> Long-chain fatty acid + n CO2 + 2n NADP+ + (n+1) CoA + n H2O (R05188, EC 2.3.1.85). Catalysed by fatty acid synthase, animal type: FASN.
- Long-chain fatty acid => Long-chain acyl-CoA. ATP + Long-chain fatty acid + CoA <=> AMP + Diphosphate + Long-chain acyl-CoA (R00390, EC 6.2.1.3). Catalysed by long-chain-fatty-acid---CoA ligase: ACSL5, ACSL4, ACSL3, ACSL6, ACSL1; long-chain-fatty-acid---CoA ligase: ACSBG2, ACSBG1.
- Malonate => Malonyl-CoA. ATP + Malonate + CoA <=> AMP + Diphosphate + Malonyl-CoA (R12300, EC 6.2.1.76, 6.2.1.-). Catalysed by malonyl-CoA/methylmalonyl-CoA synthetase: ACSF3 (101272385).

## Other genes on the map
- HSD17B8 (101287044): (3R)-3-hydroxyacyl-CoA dehydrogenase isoform X1 [K13370; EC 1.1.1.62, 1.1.1.239]

## Modules complete in this genome
- beta-Oxidation, acyl-CoA synthesis (M00086)
- Fatty acid biosynthesis, initiation (M00082)
- Fatty acid biosynthesis, elongation (M00083)
- Fatty acid biosynthesis in mitochondria, animals (M00873)
